One subsystem of EMBL GEMs Methyloprofundus sedimenti WF1, a genome-scale metabolic model of Methyloprofundus sedimenti WF1: 5 reactions and 2 genes.
The model file names no subsystems; reactions are grouped by the subsystem or pathway that their identifiers have in BiGG, VMH, KEGG or MetaCyc, so a group may be only a fragment of its pathway.

1. 4 hydroxyphenylacetate 3 monooxygenase nadh, EC 1.14.14.9
   H+ + NADH + O2 + 4-Hydroxyphenylacetate -> H2O + NAD+ + 3-4-Dihydroxyphenylacetate  (cytosol)
   Genes: WP_080522552.1

2. 3 4 dihydroxyphenylacetate 2 3 dioxygenase, EC 1.13.11.15
   O2 + 3-4-Dihydroxyphenylacetate -> H+ + 2-Hydroxy-5-carboxymethylmuconate-Semialdehyde  (cytosol)

3. 5 carboxy 2 oxohept 3 enedioate decarboxylation
   H+ + 5-Carboxy-2-oxohept-3-enedioate -> CO2 + 2-Hydroxyhepta-2-4-dienedioate  (cytosol)
   Genes: WP_080524211.1

4. 2hh24dd hydratase
   H2O + 2-Hydroxyhepta-2-4-dienedioate -> 4-Hydroxy-2-ketopimelate  (cytosol)

5. 4h2kpi Lyase, EC 4.1.2.52
   4-Hydroxy-2-ketopimelate -> Pyruvate + Succinic semialdehyde  (cytosol)

Genes: WP_080522552.1, WP_080524211.1

Subsystem: 4 hydroxyphenylacetate catabolism